AGORA2 Corynebacterium striatum ATCC 6940: Vitamin B12 metabolism
Organism: Corynebacterium striatum ATCC 6940
11 reactions and 7 genes.

- ATP + Cobinamide + H+ <=> Adenosyl cobinamide + triphosphate(5-) in the cytosol. Cobinamide adenyltransferase (EC 2.5.1.17), no gene assigned.
- Adenosyl cobinamide + ATP => Adenosyl cobinamide phosphate + ADP + H+ in the cytosol. Adenosyl cobinamide kinase (EC 2.7.1.156), no gene assigned.
- Adenosyl cobinamide phosphate + GTP + H+ => Adenosine-GDP-cobinamide + Diphosphate in the cytosol. Adenosyl cobinamide phosphate guanyltransferase (EC 2.7.1.156), no gene assigned.
- Adenosine-GDP-cobinamide + N1-(alpha-D-ribosyl)-5,6-dimethylbenzimidazole => Adenosylcobalamin + GMP + H+ in the cytosol. Adenosylcobalamin 5-phosphate synthase (EC 3.1.3.73), no gene assigned.
- H+ + 0.5 O2 + Precorrin 3 A => Precorrin 3B in the cytosol. Cobalamin biosynthesis protein CobG (EC 1.14.13.83), encoded by 525268.3.2062_40.peg.
- N1-(5-Phospho-alpha-D-ribosyl)-5,6-dimethylbenzimidazole + H2O => phosphate + N1-(alpha-D-ribosyl)-5,6-dimethylbenzimidazole in the cytosol. alpha-ribazole 5-phosphate phosphatase (EC 3.1.3.-), no gene assigned.
- S-Adenosyl-L-methionine + Uroporphyrinogen III <=> S-Adenosyl-L-homocysteine + H+ + Precorrin 1 in the cytosol. S adenosyl L methionine uroporphyrinogen III C methyltransferase, encoded by g.1991.peg.1311 or g.1991.peg.1782.
- S-Adenosyl-L-methionine + Precorrin 1 <=> S-Adenosyl-L-homocysteine + dihydrosirohydrochlorin in the cytosol. S adenosyl L methionine precorrin 1 C methyltransferase, encoded by g.1991.peg.1311 or g.1991.peg.1782.
- Co2+ + dihydrosirohydrochlorin => cobalt-precorrin 2 + 3 H+ in the cytosol. sirohydrochlorin cobaltochelatase (EC 4.99.1.3), encoded by 525268.3.peg.317.
- dihydrosirohydrochlorin + NAD+ => H+ + NADH + sirohydrochlorin in the cytosol. sirohydrochlorin dehydrogenase (NAD) (EC 1.3.1.76, 2.1.1.107), encoded by 525268.3.319_2.peg or 525268.3.409_2.peg.
- Co2+ + sirohydrochlorin => cobalt-precorrin 2 + H+ in the cytosol. sirohydrochlorin cobaltochelatase, irreversible (EC 4.99.1.3), encoded by 525268.3.317_4.peg.

Genes: g.1991.peg.1311, g.1991.peg.1782, 525268.3.2062_40.peg, 525268.3.peg.317, 525268.3.317_4.peg, 525268.3.319_2.peg, 525268.3.409_2.peg